Nitrogen metabolism in Mycobacterium innocens
Subsystem of 2341083.3 (emmamglass/ProbioticsAndWomensHealth), a genome-scale metabolic model of Mycobacterium innocens. It holds 6 reactions and 26 genes.
The model file names no subsystems; reactions are grouped by the subsystem or pathway that their identifiers have in BiGG, VMH, KEGG or MetaCyc, so a group may be only a fragment of its pathway.
The model names genes by KEGG entries, such as mkn:MKAN_19285. These are probably homologs, not this organism's own genes.

1. Cyanate Lyase (rxn33526_c), EC 4.2.1.104
   Cyanate + H+ + H2CO3 ⇌ Carbamate + CO2  (cytosol)
   Genes: mkn:MKAN_19285 or mkn:MKAN_01600

2. ATP:carbamate phosphotransferase (rxn01016_c), EC 2.7.2.2
   Carbamate + ATP ⇌ ADP + Carbamoylphosphate  (cytosol)
   Genes: haxi:HAALTHF_04080n or mkn:MKAN_26615 or fsy:FsymDg_3316 or mkn:MKAN_27465 or mkn:MKAN_26610

3. ethylnitronate:oxygen 2-oxidoreductase (nitrite-forming) (rxn14250_c), EC 1.13.12.16
   Ethylnitronate + O2 + H+ + FMNH2 ⇌ H2O + FMN + Acetaldehyde + Nitrite  (cytosol)
   Genes: reh:H16_B0658 or mkn:MKAN_26000 or mit:OCO_49100 or mkn:MKAN_24965 or mkn:MKAN_00920 or tbh:Tbon_12450

4. ammonium-hydroxide:NADP+ oxidoreductase (rxn14028_c), EC 1.7.1.4
   Nitrite + 3 NADH + 4 H+ → NH4OH + H2O + 3 NAD  (cytosol)
   Genes: mnv:MNVI_09550 or mye:AB431_13830 or mmi:MMAR_4726 or msao:MYCSP_16295 or psu:Psesu_0373 or actn:L083_4144 or mkn:MKAN_16835 or mkn:MKAN_16830

5. Nitrite:ferredoxin oxidoreductase (rxn05894_c), EC 1.7.7.2
   H2O + Nitrite + 2 Oxidizedferredoxin ⇌ 3 H+ + Nitrate + 2 Reducedferredoxin  (cytosol)
   Genes: agv:OJF2_33350 or srd:SD10_10430

6. reduced ferredoxin:dinitrogen oxidoreductase (ATP-hydrolysing) (rxn06874_c), EC 1.18.6.1
   N2 + 16 H2O + 16 ATP + 8 Reducedferredoxin ⇌ 16 ADP + 16 Phosphate + 2 NH3 + 6 H+ + 8 Oxidizedferredoxin + H2  (cytosol)
   Genes: dku:Desku_2205 or geo:Geob_2455 or rca:Rcas_4043

Genes: mkn:MKAN_19285, mkn:MKAN_01600, haxi:HAALTHF_04080n, mkn:MKAN_26615, fsy:FsymDg_3316, mkn:MKAN_27465, mkn:MKAN_26610, mnv:MNVI_09550, mye:AB431_13830, mmi:MMAR_4726, msao:MYCSP_16295, psu:Psesu_0373, actn:L083_4144, mkn:MKAN_16835, mkn:MKAN_16830, reh:H16_B0658, mkn:MKAN_26000, mit:OCO_49100, mkn:MKAN_24965, mkn:MKAN_00920, tbh:Tbon_12450, dku:Desku_2205, geo:Geob_2455, rca:Rcas_4043, agv:OJF2_33350, srd:SD10_10430